A KEGG organism pathway
Organism: Shouchella clausii (Prokaryotes > Bacteria > Bacilli > Shouchella)
Projected from a reference pathway through KEGG orthologs, so not all of it need apply to this organism.

Reaction sequence 1 (genes listed for only part of it)
Step 1: L-Aspartate => 4-Phospho-L-aspartate. ATP + L-Aspartate <=> ADP + 4-Phospho-L-aspartate (R00480, EC 2.7.2.4). Catalysed by aspartate kinase: ABC1763, dapG (ABC2215).
Step 2: 4-Phospho-L-aspartate => L-Aspartate 4-semialdehyde. L-Aspartate 4-semialdehyde + Orthophosphate + NADP+ <=> 4-Phospho-L-aspartate + NADPH + H+ (R02291, EC 1.2.1.11). Catalysed by aspartate-semialdehyde dehydrogenase: asd (ABC2216).
Step 3: L-Aspartate 4-semialdehyde <=> L-Homoserine. L-Homoserine + NAD+ <=> L-Aspartate 4-semialdehyde + NADH + H+ (R01773, EC 1.1.1.3). Catalysed by homoserine dehydrogenase: ABC0023, ABC1578, hom (ABC2942). Alternatively: L-Homoserine + NADP+ <=> L-Aspartate 4-semialdehyde + NADPH + H+ (R01775, EC 1.1.1.3). Catalysed by homoserine dehydrogenase: ABC0023, ABC1578, hom.
Step 4: L-Homoserine <=> O-Succinyl-L-homoserine. Succinyl-CoA + L-Homoserine <=> CoA + O-Succinyl-L-homoserine (R01777, EC 2.3.1.46). Catalysed by homoserine O-succinyltransferase/O-acetyltransferase: ABC2149.
Step 5: O-Succinyl-L-homoserine => L-Cystathionine. O-Succinyl-L-homoserine + L-Cysteine <=> L-Cystathionine + Succinate (R03260, EC 2.5.1.48). Catalysed by cystathionine gamma-synthase: ABC0021, metI (ABC1867).
Step 6: From the product of step 3: L-Homoserine => O-Phospho-L-homoserine. ATP + L-Homoserine <=> ADP + O-Phospho-L-homoserine (R01771, EC 2.7.1.39). Catalysed by homoserine kinase: thrB (ABC2940).
Step 7: O-Phospho-L-homoserine => L-Cystathionine. Reaction R13363. No gene is listed for this step.
Step 8: L-Cystathionine => L-Homocysteine. L-Cystathionine + H2O <=> L-Homocysteine + Ammonia + Pyruvate (R01286, EC 4.4.1.13). Catalysed by cysteine-S-conjugate beta-lyase: patB (ABC2888).
Step 9: L-Homocysteine => L-Methionine. 5-Methyltetrahydrofolate + L-Homocysteine <=> Tetrahydrofolate + L-Methionine (R00946, EC 2.1.1.13). Catalysed by 5-methyltetrahydrofolate--homocysteine methyltransferase: ABC1869; methionine synthase / methylenetetrahydrofolate reductase (NADH): ABC1868. Alternatively: 5-Methyltetrahydropteroyltri-L-glutamate + L-Homocysteine <=> Tetrahydropteroyltri-L-glutamate + L-Methionine (R04405, EC 2.1.1.14). Catalysed by 5-methyltetrahydropteroyltriglutamate--homocysteine methyltransferase: metC (ABC1449).

Reaction sequence 2
Step 1: L-Serine <=> O-Acetyl-L-serine. L-Serine + Acetyl-CoA <=> O-Acetyl-L-serine + CoA (R00586, EC 2.3.1.30). Catalysed by serine O-acetyltransferase: cysE (ABC0128).
Step 2: O-Acetyl-L-serine + Hydrogen sulfide => L-Cysteine. O-Acetyl-L-serine + Hydrogen sulfide <=> L-Cysteine + Acetate (R00897, EC 2.5.1.47). Catalysed by cysteine synthase: cysK (ABC0109), ABC2792.

Reaction sequence 3 (genes listed for only part of it)
Step 1: L-Methionine => S-Adenosyl-L-methionine. Orthophosphate + Diphosphate + S-Adenosyl-L-methionine <=> ATP + L-Methionine + H2O (R00177, EC 2.5.1.6). Catalysed by S-adenosylmethionine synthetase: metK (ABC2878).
Step 2: S-Adenosyl-L-methionine => S-Adenosylmethioninamine. S-Adenosyl-L-methionine + H+ <=> S-Adenosylmethioninamine + CO2 (R00178, EC 4.1.1.50). Catalysed by S-adenosylmethionine decarboxylase: speD (ABC2704).
Step 3: S-Adenosylmethioninamine => 5'-Methylthioadenosine. S-Adenosylmethioninamine + Putrescine <=> 5'-Methylthioadenosine + Spermidine (R01920, EC 2.5.1.16). Catalysed by spermidine synthase: speE (ABC3898).
Step 4: 5'-Methylthioadenosine => 5-Methylthio-D-ribose. 5'-Methylthioadenosine + H2O <=> Adenine + 5-Methylthio-D-ribose (R01401, EC 3.2.2.9). Catalysed by adenosylhomocysteine nucleosidase: mthA (ABC1603).
Step 5: 5-Methylthio-D-ribose => S-Methyl-5-thio-D-ribose 1-phosphate. Reaction R04143. No gene is listed for this step.
Alternative to steps 4-5: 5'-Methylthioadenosine => S-Methyl-5-thio-D-ribose 1-phosphate. 5'-Methylthioadenosine + Orthophosphate <=> Adenine + S-Methyl-5-thio-D-ribose 1-phosphate (R01402, EC 2.4.2.28). Catalysed by purine-nucleoside/S-methyl-5'-thioadenosine phosphorylase / adenosine deaminase: ABC2348.
Step 6: S-Methyl-5-thio-D-ribose 1-phosphate => S-Methyl-5-thio-D-ribulose 1-phosphate. Reaction R04420. No gene is listed for this step.
Step 7: S-Methyl-5-thio-D-ribulose 1-phosphate => 2,3-Diketo-5-methylthiopentyl-1-phosphate. Reaction R07392. No gene is listed for this step.
Step 8: 2,3-Diketo-5-methylthiopentyl-1-phosphate <=> 2-Hydroxy-3-keto-5-methylthiopentenyl-1-phosphate (R07393, EC 5.3.2.5). Catalysed by 2,3-diketo-5-methylthiopentyl-1-phosphate enolase: mtnW (ABC1775).
Step 9: 2-Hydroxy-3-keto-5-methylthiopentenyl-1-phosphate => 1,2-Dihydroxy-5-(methylthio)pent-1-en-3-one. Reaction R07394. No gene is listed for this step.
Step 10: 1,2-Dihydroxy-5-(methylthio)pent-1-en-3-one => 4-Methylthio-2-oxobutanoic acid. Reaction R07364. No gene is listed for this step.
Step 11: 4-Methylthio-2-oxobutanoic acid <=> L-Methionine. L-Glutamine + 4-Methylthio-2-oxobutanoic acid <=> 2-Oxoglutaramate + L-Methionine (R12507, EC 2.6.1.117). Catalysed by L-glutamine---4-(methylsulfanyl)-2-oxobutanoate aminotransferase: mtnV (ABC1492).

Reaction sequence 4 (genes listed for only part of it)
Step 1: L-Methionine => S-Adenosyl-L-methionine. Reaction R00177 (metK), as in step 1 of reaction sequence 3.
Step 2: S-Adenosyl-L-methionine => S-Adenosyl-L-homocysteine. Reaction R10404. No gene is listed for this step.
Step 3: S-Adenosyl-L-homocysteine => S-Ribosyl-L-homocysteine. S-Adenosyl-L-homocysteine + H2O <=> S-Ribosyl-L-homocysteine + Adenine (R00194, EC 3.2.2.9). Catalysed by adenosylhomocysteine nucleosidase: mthA.
Step 4: S-Ribosyl-L-homocysteine => L-Homocysteine. S-Ribosyl-L-homocysteine <=> (S)-4,5-Dihydroxypentane-2,3-dione + L-Homocysteine (R01291, EC 4.4.1.21). Catalysed by S-ribosylhomocysteine lyase: luxS (ABC2915).
Step 5: L-Homocysteine => L-Cystathionine. O-Acetyl-L-serine + L-Homocysteine <=> L-Cystathionine + Acetate (R10305, EC 2.5.1.134). Catalysed by cystathionine beta-synthase (O-acetyl-L-serine): ABC1944.
Step 6: L-Cystathionine <=> L-Cysteine. L-Cystathionine + H2O <=> L-Cysteine + Ammonia + 2-Oxobutanoate (R01001, EC 4.4.1.1). Catalysed by cystathionine gamma-lyase / homocysteine desulfhydrase: ABC1945.

Further reactions
S-Adenosyl-L-methionine => S-Adenosyl-L-homocysteine. S-Adenosyl-L-methionine + DNA cytosine <=> S-Adenosyl-L-homocysteine + 5-Methylcytosine in DNA (R04858, EC 2.1.1.37). Catalysed by DNA (cytosine-5)-methyltransferase 1: ABC2849.
L-Methionine => Methanethiol. L-Methionine + H2O <=> Methanethiol + Ammonia + 2-Oxobutanoate (R00654, EC 4.4.1.11). Catalysed by methionine-gamma-lyase: ABC3938.
Methanethiol => L-Methionine. O-Acetyl-L-homoserine + Methanethiol <=> L-Methionine + Acetate (R00651, EC 2.5.1.49). Catalysed by O-acetylhomoserine (thiol)-lyase: ABC0432.
5'-Methylthioadenosine => 5'-S-Methyl-5'-thioinosine. 5'-Methylthioadenosine + H2O <=> 5'-S-Methyl-5'-thioinosine + Ammonia (R09660, EC 3.5.4.31). Catalysed by 5-methylthioadenosine/S-adenosylhomocysteine deaminase: ABC2062, ABC3327.
S-Inosyl-L-homocysteine => S-Adenosyl-L-homocysteine. S-Adenosyl-L-homocysteine + H2O <=> S-Inosyl-L-homocysteine + Ammonia (R00193, EC 3.5.4.28). Catalysed by 5-methylthioadenosine/S-adenosylhomocysteine deaminase: ABC2062, ABC3327.
L-Homoserine => O-Acetyl-L-homoserine. Acetyl-CoA + L-Homoserine <=> CoA + O-Acetyl-L-homoserine (R01776, EC 2.3.1.31). Catalysed by homoserine O-succinyltransferase/O-acetyltransferase: ABC2149.
O-Acetyl-L-homoserine => L-Homocysteine. O-Acetyl-L-homoserine + Hydrogen sulfide <=> L-Homocysteine + Acetate (R01287, EC 2.5.1.49). Catalysed by O-acetylhomoserine (thiol)-lyase: ABC0432.
O-Acetyl-L-homoserine => L-Homocysteine. O-Acetyl-L-homoserine + Thiosulfate + Thioredoxin + H+ <=> L-Homocysteine + Sulfite + Thioredoxin disulfide + Acetate (R02026). Catalysed by cystathionine gamma-synthase: ABC0021, metI; O-acetylhomoserine (thiol)-lyase: ABC0432.
O-Acetyl-L-homoserine => L-Cystathionine. O-Acetyl-L-homoserine + L-Cysteine <=> L-Cystathionine + Acetate (R03217, EC 2.5.1.48). Catalysed by cystathionine gamma-synthase: ABC0021, metI.
O-Succinyl-L-homoserine => 2-Oxobutanoate. O-Succinyl-L-homoserine + H2O <=> 2-Oxobutanoate + Succinate + Ammonia (R00999, EC 2.5.1.48). Catalysed by cystathionine gamma-synthase: ABC0021, metI.
2-Oxobutanoate <=> (S)-2-Aminobutanoate. (S)-2-Aminobutanoate + 2-Oxoglutarate <=> 2-Oxobutanoate + L-Glutamate (R10991, EC 2.6.1.42). Catalysed by branched-chain amino acid aminotransferase: ABC1931.
O-Succinyl-L-homoserine => L-Homocysteine. O-Succinyl-L-homoserine + Hydrogen sulfide <=> L-Homocysteine + Succinate (R01288, EC 2.5.1.48). Catalysed by cystathionine gamma-synthase: ABC0021, metI.
L-Cysteine <=> Pyruvate. L-Cysteine + H2O <=> Hydrogen sulfide + Pyruvate + Ammonia (R00782, EC 4.4.1.1, 4.4.1.13). Catalysed by cysteine-S-conjugate beta-lyase: patB; cystathionine gamma-lyase / homocysteine desulfhydrase: ABC1945.
Mercaptopyruvate => 3-Mercaptolactate. 3-Mercaptolactate + NAD+ <=> Mercaptopyruvate + NADH + H+ (R03104, EC 1.1.1.27). Catalysed by L-lactate dehydrogenase: ldh (ABC2872).
Mercaptopyruvate => Pyruvate. Mercaptopyruvate + Thioredoxin <=> Hydrogen sulfide + Pyruvate + Thioredoxin disulfide (R03105, EC 2.8.1.2). Catalysed by thiosulfate/3-mercaptopyruvate sulfurtransferase: ABC0765.
L-Cysteine <=> D-Cysteine (R00903, EC 5.1.1.10). Catalysed by amino-acid racemase: racX (ABC3598).
L-Cystine => Thiocysteine. L-Cystine + H2O <=> Pyruvate + Ammonia + Thiocysteine (R02408, EC 4.4.1.1, 4.4.1.13). Catalysed by cysteine-S-conjugate beta-lyase: patB; cystathionine gamma-lyase / homocysteine desulfhydrase: ABC1945.
L-Serine => Dehydroalanine. L-Serine <=> Dehydroalanine + H2O (R00590, EC 4.3.1.17). Catalysed by L-serine dehydratase: sdaAA (ABC2306), sdaAB (ABC2307).
O-Phospho-L-serine <=> 3-Phosphonooxypyruvate. O-Phospho-L-serine + 2-Oxoglutarate <=> 3-Phosphonooxypyruvate + L-Glutamate (R04173, EC 2.6.1.52). Catalysed by phosphoserine aminotransferase: serC (ABC1531).
3-Phosphonooxypyruvate <=> 3-Phospho-D-glycerate. 3-Phospho-D-glycerate + NAD+ <=> 3-Phosphonooxypyruvate + NADH + H+ (R01513, EC 1.1.1.95). Catalysed by D-3-phosphoglycerate dehydrogenase / 2-oxoglutarate reductase: serA (ABC1843).
O-Phospho-L-serine => L-Cysteine. O-Phospho-L-serine + Hydrogen sulfide <=> L-Cysteine + Orthophosphate (R07274, EC 2.5.1.47). Catalysed by cysteine synthase: cysK, ABC2792.
L-Methionine S-oxide => L-Methionine. L-Methionine + Thioredoxin disulfide + H2O <=> L-Methionine S-oxide + Thioredoxin (R02025, EC 1.8.4.14). Catalysed by L-methionine (R)-S-oxide reductase: ABC2756.
(2R)-3-Sulfolactate <=> 3-Sulfopyruvate. (2R)-3-Sulfolactate + NAD+ <=> 3-Sulfopyruvate + NADH + H+ (R07136, EC 1.1.1.37). Catalysed by malate dehydrogenase: mdh (ABC2713).

Compounds on the reference map, across all species
S-Adenosyl-L-methionine; S-Adenosyl-L-homocysteine; Pyruvate; L-Alanine; L-Aspartate; Glutathione; Sulfate; L-Serine; L-Methionine; Sulfite; L-Cysteine; 2-Oxobutanoate; L-Homocysteine; 5'-Methylthioadenosine; 3-Phospho-D-glycerate; L-Homoserine; Hydrogen sulfide; Methanethiol; L-Aspartate 4-semialdehyde; L-Cystine; L-Cysteate; 3-Sulfino-L-alanine; D-Cysteine; Mercaptopyruvate; O-Acetyl-L-serine; O-Phospho-L-serine; O-Acetyl-L-homoserine; O-Succinyl-L-homoserine; S-Adenosylmethioninamine; 4-Methylthio-2-oxobutanoic acid; 1-Aminocyclopropane-1-carboxylate; L-Homocystine; Thiocysteine; Dehydroalanine; L-Cystathionine; (S)-2-Aminobutanoate; L-Methionine S-oxide; 4-Phospho-L-aspartate; 5-Methylthio-D-ribose; N-Formylmethionine; 3-Phosphonooxypyruvate; S-Inosyl-L-homocysteine; S-Ribosyl-L-homocysteine; S-Methyl-5-thio-D-ribose 1-phosphate; S-Methyl-5-thio-D-ribulose 1-phosphate; Nicotianamine; Aminoacyl-L-methionine; S-Glutathionyl-L-cysteine; 3-Sulfinylpyruvate; 3-Sulfopyruvate; 3-Mercaptolactate; S-Sulfo-L-cysteine; Ethylene; 3-(Methylthio)propanoate; Sulfur dioxide; 1-Deoxy-D-xylulose 5-phosphate; HSO3-; (S)-3-Sulfolactate; (2R)-3-Sulfolactate; 1,2-Dihydroxy-5-(methylthio)pent-1-en-3-one; 2,3-Diketo-5-methylthiopentyl-1-phosphate; 2-Hydroxy-3-keto-5-methylthiopentenyl-1-phosphate; N-Acyl-L-homoserine lactone; 5'-S-Methyl-5'-thioinosine; gamma-L-Glutamyl-L-2-aminobutyrate; Ophthalmate; S-Methyl-1-thio-D-xylulose 5-phosphate

This pathway is Cysteine and methionine metabolism - Shouchella clausii.
KEGG pathway bcl00270
Class: Metabolism > Amino acid metabolism

Cysteine and methionine are sulfur-containing amino acids. Cysteine is synthesized from serine through different pathways in different organism groups. In bacteria and plants, cysteine is converted from serine (via acetylserine) by transfer of hydrogen sulfide. In animals, methionine-derived homocysteine is used as sulfur source and its condensation product with serine (cystathionine) is converted to cysteine. Cysteine is metabolized to pyruvate in multiple routes. Methionine is an essential amino acid, which animals cannot synthesize. In bacteria and plants, methionine is synthesized from aspartate. S-Adenosylmethionine (SAM), synthesized from methionine and ATP, is a methyl group donor in many important transfer reactions including DNA methylation for regulation of gene expression. SAM may also be used to regenerate methionine in the methionine salvage pathway.

Modules complete in this genome
Cysteine biosynthesis, serine => cysteine (M00021)
Methionine biosynthesis, aspartate => homoserine => methionine (M00017)

Related pathways
Glycolysis / Gluconeogenesis; Alanine, aspartate and glutamate metabolism; Glycine, serine and threonine metabolism; Valine, leucine and isoleucine biosynthesis; Taurine and hypotaurine metabolism; Glutathione metabolism; Pyruvate metabolism; Propanoate metabolism; Pantothenate and CoA biosynthesis; Terpenoid backbone biosynthesis; Sulfur metabolism
